Organism: Anthoceros agrestis
Source: MapMan bin assignment (PLAZA 5.0)

Genes assigned to this bin (1):
- AagrBONN_evm.TU.Sc2ySwM_228.5326

MapMan bin: Cell cycle organisation > organellar DNA replication > DNA polymerase (POP)
Identifier: 13.5.1
Parent bin: Cell cycle organisation > organellar DNA replication
